Organism: Cyanidioschyzon merolae
Source: MapMan bin assignment (Mercator4 X4, Ensembl Plants 39)

Genes assigned to this bin (2):
- CYME_CMM121C (hypothetical protein)
- CML200C

MapMan bin: Protein degradation > peptidase families > serine-type peptidase activities > chloroplast Clp-type protease complex > ClpS adaptor component
Identifier: 19.5.2.5.6
Parent bin: Protein degradation > peptidase families > serine-type peptidase activities > chloroplast Clp-type protease complex
